DUMP biosynthesis in Roseinatronobacter thiooxidans

Class: Pyrimidine metabolism. Proteins placed by automatic annotation (unreviewed entries).

Sub-pathway: dUMP from dCTP (dUTP route)
Step 2 of 2: dUTP diphosphatase (EC 3.6.1.23). Genes: dut (LY56_00702, A0A2W7QFX8)
  dUTP + H2O = dUMP + diphosphate + H(+) [RHEA:10248]
